# Cell cycle organisation > organellar DNA replication > genome stability maintenance > recombinase (RecA)

Organism: Chara braunii
Source: MapMan bin assignment (PLAZA 5.0)

Genes assigned to this bin (1):
- CBR_g44924

Identifier: 13.5.8.1
Parent bin: Cell cycle organisation > organellar DNA replication > genome stability maintenance
